A KEGG organism pathway
Organism: Drosophila grimshawi (Eukaryotes > Animals > Insects > Diptera)
The steps and any description are KEGG's general ones. This genome's genes are matched to them by orthology.

## Reaction sequence 1
Step 1: D-Fructose 6-phosphate => D-Glucosamine 6-phosphate. L-Glutamine + D-Fructose 6-phosphate <=> L-Glutamate + D-Glucosamine 6-phosphate (R00768, EC 2.6.1.16). Catalysed by glutamine---fructose-6-phosphate transaminase (isomerizing): 6567206, Gfat2 (6568541).
Step 2: D-Glucosamine 6-phosphate => N-Acetyl-D-glucosamine 6-phosphate. Acetyl-CoA + D-Glucosamine 6-phosphate <=> CoA + N-Acetyl-D-glucosamine 6-phosphate (R02058, EC 2.3.1.4). Catalysed by glucosamine-phosphate N-acetyltransferase: Gnpnat (6569585).
Step 3: N-Acetyl-D-glucosamine 6-phosphate <=> N-Acetyl-alpha-D-glucosamine 1-phosphate (R08193, EC 5.4.2.3). Catalysed by phosphoacetylglucosamine mutase: nst (6557073).
Step 4: N-Acetyl-alpha-D-glucosamine 1-phosphate => UDP-N-acetyl-alpha-D-glucosamine. UTP + N-Acetyl-alpha-D-glucosamine 1-phosphate <=> Diphosphate + UDP-N-acetyl-alpha-D-glucosamine (R00416, EC 2.7.7.23). Catalysed by UDP-N-acetylglucosamine/UDP-N-acetylgalactosamine diphosphorylase: mmy (6566536).

## Reaction sequence 2
Step 1: alpha-D-Glucose => alpha-D-Glucose 6-phosphate. ATP + alpha-D-Glucose <=> ADP + alpha-D-Glucose 6-phosphate (R01786, EC 2.7.1.1). Catalysed by hexokinase: 6560456, Hex-t1 (6564329), Hex-t2 (6564330), Hex-A (6565266).
Step 2: alpha-D-Glucose 6-phosphate <=> D-Glucose 1-phosphate. D-Glucose 1-phosphate <=> alpha-D-Glucose 6-phosphate (R00959, EC 5.4.2.2). Catalysed by phosphoglucomutase: Pgm1 (6557719), 6560880, 6569105; phosphoglucomutase / phosphopentomutase: 6571104.
Step 3: D-Glucose 1-phosphate <=> UDP-glucose. UTP + D-Glucose 1-phosphate <=> Diphosphate + UDP-glucose (R00289, EC 2.7.7.9). Catalysed by UTP--glucose-1-phosphate uridylyltransferase: UGP (6556954).

## Reaction sequence 3
Step 1: D-Mannose => D-Mannose 6-phosphate. ATP + D-Mannose <=> ADP + D-Mannose 6-phosphate (R01326, EC 2.7.1.1). Catalysed by hexokinase: 6560456, Hex-t1, Hex-t2, Hex-A.
Step 2: D-Mannose 6-phosphate <=> D-Mannose 1-phosphate (R01818, EC 5.4.2.8). Catalysed by phosphomannomutase: Pmm2 (6557088).
Step 3: D-Mannose 1-phosphate <=> GDP-mannose. GTP + D-Mannose 1-phosphate <=> Diphosphate + GDP-mannose (R00885, EC 2.7.7.13). Catalysed by mannose-1-phosphate guanylyltransferase: Gmppb (6567443), Gmppa (6569158).

## Reaction sequence 4 (genes listed for only part of it)
Step 1: UDP-glucose => UDP-glucuronate. UDP-glucose + H2O + 2 NAD+ <=> UDP-glucuronate + 2 NADH + 2 H+ (R00286, EC 1.1.1.22). Catalysed by UDPglucose 6-dehydrogenase: sgl (6557464).
Step 2: UDP-glucuronate => UDP-D-xylose. UDP-glucuronate <=> UDP-D-xylose + CO2 (R01384, EC 4.1.1.35). Catalysed by UDP-glucuronate decarboxylase: Uxs (6557618).
Step 3: UDP-D-xylose <=> UDP-L-arabinose. Reaction R01473. No gene is listed for this step.

## Further reactions
N-Acetyl-alpha-D-galactosamine 1-phosphate <=> UDP-N-acetyl-D-galactosamine. UTP + N-Acetyl-alpha-D-galactosamine 1-phosphate <=> Diphosphate + UDP-N-acetyl-D-galactosamine (R10183, EC 2.7.7.83). Catalysed by UDP-N-acetylglucosamine/UDP-N-acetylgalactosamine diphosphorylase: mmy.
N-Acetyl-D-glucosamine => N-Acetyl-D-glucosamine 6-phosphate. ATP + N-Acetyl-D-glucosamine <=> ADP + N-Acetyl-D-glucosamine 6-phosphate (R01201, EC 2.7.1.59). Catalysed by N-acetylglucosamine kinase: 6567396.
D-Fructose 6-phosphate <=> D-Mannose 6-phosphate. D-Mannose 6-phosphate <=> D-Fructose 6-phosphate (R00772, EC 5.3.1.8). Catalysed by mannose-6-phosphate isomerase: Mpi (6568394).
alpha-D-Galactose 1-phosphate <=> UDP-alpha-D-galactose. UDP-glucose + alpha-D-Galactose 1-phosphate <=> D-Glucose 1-phosphate + UDP-alpha-D-galactose (R00955, EC 2.7.7.12). Catalysed by UDPglucose--hexose-1-phosphate uridylyltransferase: Galt (6566948).
UDP-glucose <=> UDP-alpha-D-galactose (R00291, EC 5.1.3.2). Catalysed by UDP-glucose 4-epimerase: Gale (6556932).
D-Glucosamine 6-phosphate => D-Fructose 6-phosphate. D-Glucosamine 6-phosphate + H2O <=> D-Fructose 6-phosphate + Ammonia (R00765, EC 3.5.99.6). Catalysed by glucosamine-6-phosphate deaminase: Oscillin (6561750).
UDP-N-acetyl-alpha-D-glucosamine => Chitin. UDP-N-acetyl-alpha-D-glucosamine + Chitin <=> UDP + Chitin (R02335, EC 2.4.1.16). Catalysed by chitin synthase: Chs2 (6557301), kkv (6567652).
Chitin => N-Acetyl-D-glucosamine. Chitin + H2O <=> N-Acetyl-D-glucosamine + Chitin (R01206, EC 3.2.1.14). Catalysed by chitinase: Cht2 (6557723), Cht7 (6558446), 6559606, 6559707, 6560457, Cht11 (6569316), 6569756.
N-Acetyl-D-glucosamine 6-phosphate => D-Glucosamine 6-phosphate. N-Acetyl-D-glucosamine 6-phosphate + H2O <=> D-Glucosamine 6-phosphate + Acetate (R02059, EC 3.5.1.25). Catalysed by N-acetylglucosamine-6-phosphate deacetylase: 6565130.
D-Glucosamine => D-Glucosamine 6-phosphate. ATP + D-Glucosamine <=> ADP + D-Glucosamine 6-phosphate (R01961, EC 2.7.1.1). Catalysed by hexokinase: 6560456, Hex-t1, Hex-t2, Hex-A.
Chitin => Chitobiose. Chitin + H2O <=> Chitobiose + Chitin (R02334, EC 3.2.1.14). Catalysed by chitinase: Cht2, Cht7, 6559606, 6559707, 6560457, Cht11, 6569756.
Chitobiose => N-Acetyl-D-glucosamine. Chitobiose + H2O <=> 2 N-Acetyl-D-glucosamine (R00022, EC 3.2.1.52). Catalysed by hexosaminidase: Hexo1 (6558605), Hexo2 (6566225).
alpha-D-Glucose 6-phosphate <=> beta-D-Fructose 6-phosphate (R02740, EC 5.3.1.9). Catalysed by glucose-6-phosphate isomerase: Pgi (6568745).
alpha-D-Glucose 6-phosphate <=> D-Fructose 6-phosphate (R13199, EC 5.3.1.9). Catalysed by glucose-6-phosphate isomerase: Pgi.
D-Fructose => D-Fructose 6-phosphate. ATP + D-Fructose <=> ADP + D-Fructose 6-phosphate (R00760, EC 2.7.1.1). Catalysed by hexokinase: 6560456, Hex-t1, Hex-t2, Hex-A.
N-Acetyl-D-galactosamine => N-Acetyl-alpha-D-galactosamine 1-phosphate. N-Acetyl-D-galactosamine + ATP <=> N-Acetyl-alpha-D-galactosamine 1-phosphate + ADP (R08967, EC 2.7.1.157). Catalysed by N-acetylgalactosamine kinase: Galk (6558013).

The pathway described above: Amino sugar and nucleotide sugar metabolism - Drosophila grimshawi
KEGG pathway dgr00520
Class: Metabolism > Glycan biosynthesis and metabolism

## Modules complete in this genome
UDP-Glc biosynthesis, Glc => UDP-Glc (M00549)
UDP-GlcNAc biosynthesis, eukaryotes, Fru-6P => UDP-GlcNAc (M00892)
UDP-GlcNAc biosynthesis, GlcNAc => UDP-GlcNAc (M01003)
GDP-Man biosynthesis, Man => GDP-Man (M01015)
GDP-Man biosynthesis, Fru-6P => GDP-Man (M01000)
